Pathway: Plant-pathogen interaction - Vitis vinifera (wine grape)
KEGG pathway vvi04626
Organism: Vitis vinifera (wine grape) (Eukaryotes > Plants > Eudicots > Grape family)
Projected from a reference pathway through KEGG orthologs, so not all of it need apply to this organism.
Class: Organismal Systems > Environmental adaptation

Plants lack animal-like adaptive immunity mechanisms, and therefore have evolved a specific system with multiple layers against invading pathogens. The primary response includes the perception of pathogens by cell-surface pattern-recognition receptors (PRRs) and is referred to as PAMP-triggered immunity (PTI). Activation of FLS2 and EFR triggers MAPK signaling pathway that activates defense genes for antimictobial compounds. The increase in the cytosolic Ca2+ concentration is also a regulator for production of reactive oxygen species and localized programmed cell death/hypersensitive response. The secondary response is called effector-triggered immunity (ETI). Pathogens can acquire the ability to suppress PTI by directly injecting effector proteins into the plant cell through secretion systems. In addition, pathogens can manipulate plant hormone signaling pathways to evade host immune responses using coronatine toxin. Some plants possess specific intracellular surveillance proteins (R proteins) to monitor the presence of pathogen virulence proteins. This ETI occurs with localized programmed cell death to arrest pathogen growth, resulting in cultivar-specific disease resistance.

[Interactions and regulation (reference wiring, genes placed by orthology)]
* Key: -> activation, -| inhibition, => induced expression, =| repressed expression, --- binding, -+- dissociation, ..> indirect effect, -/- lost interaction, ... state change.
* FLS2 group (FLS2, 100241966 [FLS2], 100246367 [FLS2], 100256005 [FLS2], 100256042 [FLS2], 100267662 [FLS2], 104880527 [FLS2], 132254557 [FLS2]) --- 100243623 [BAK1] group (100243623 [BAK1], 100253855 [BAK1], 100266543 [BAK1], 104880950 [BAK1]); 100241591 [CNGC] group (100241591 [CNGC], 100241716 [CNGC], 100244894 [CNGC], 100245706 [CNGC], 100246030 [CNGC], 100246671 [CNGC], 100249901 [CNGC], 100253469 [CNGC], 100254180 [CNGC], 100257953 [CNGC], 100260148 [CNGC], 100265816 [CNGC], 100267297 [CNGC], 100267557 [CNGC])
* Calcium cation -> 100232908 [CALM] group (100232908 [CALM], 100249271 [CALM], 100249330 [CALM], 100253434 [CALM], 100255097 [CALM], 100260795 [CALM], 100261610 [CALM], 100263658 [CALM], 100232874 [CML], 100240864 [CML], 100241974 [CML], 100244097 [CML], 100244152 [CML], 100244321 [CML], 100247540 [CML], 100247735 [CML], 100247858 [CML], 100248601 [CML], 100249487 [CML], 100250439 [CML], 100251852 [CML], 100251912 [CML], 100252046 [CML], 100253496 [CML], 100253886 [CML], 100253943 [CML], 100254364 [CML], 100254585 [CML], 100255889 [CML], 100256255 [CML], 100256640 [CML], 100257203 [CML], 100257843 [CML], 100262849 [CML], 100263123 [CML], 100263254 [CML], 100264151 [CML], 100264548 [CML], 100264572 [CML], 100264879 [CML], 100266587 [CML], 100266653 [CML], 100266664 [CML], 100267033 [CML], 132252671 [CML]); 100240787 [CPK] group (100240787 [CPK], 100241846 [CPK], 100241961 [CPK], 100243573 [CPK], 100246254 [CPK], 100246588 [CPK], 100246691 [CPK], 100246879 [CPK], 100248850 [CPK], 100249224 [CPK], 100250354 [CPK], 100250518 [CPK], 100250591 [CPK], 100250838 [CPK], 100251670 [CPK], 100253693 [CPK], 100258857 [CPK], 100260943 [CPK], 100262413 [CPK], 100264733 [CPK], 100265650 [CPK], 100267353 [CPK], 100267574 [CPK]); 100252158 [RBOH] group (100252158 [RBOH], 100257489 [RBOH], 100261299 [RBOH], 100262101 [RBOH], 100262614 [RBOH], 100266386 [RBOH])
* Calcium cation -> 100260441 [MPK4]/100852927 [MPK4]; 100263976 [MPK3]/100242320 [MPK6] (indirect effect)
* 100240787 [CPK] group -> 100252158 [RBOH] group (phosphorylation)
* 100232908 [CALM] group -> 100265605 [NOA1]
* 100260441 [MPK4]/100852927 [MPK4] -> 100243352 [WRKY33]/109123048 [WRKY33] (indirect effect)
* 100263976 [MPK3]/100242320 [MPK6] -> 100251862 [WRKY29]/100256849 [WRKY22]/104882213 [WRKY22] (indirect effect)
* FLS2 group -> 100241228 [MEKK1]/100264291 [MEKK1]
* 100241228 [MEKK1]/100264291 [MEKK1] -> 100260441 [MPK4]/100852927 [MPK4] (indirect effect)
* 100241228 [MEKK1]/100264291 [MEKK1] -> 100252603 [MAP2K1]; 100258699 [MKK4_5] (phosphorylation)
* 100258699 [MKK4_5] -> 100263976 [MPK3]/100242320 [MPK6] (phosphorylation)
* 100252603 [MAP2K1] -> 100260441 [MPK4]/100852927 [MPK4] (phosphorylation)
* 100252603 [MAP2K1] -> 100263976 [MPK3]/100242320 [MPK6] (indirect effect)
* 100249030 [RIN4]/100255563 [RIN4]/100258114 [RIN4] --- 100244008 [RPM1] group (100244008 [RPM1], 100251642 [RPM1], 100252530 [RPM1], 100253350 [RPM1], 100255919 [RPM1], 100256051 [RPM1], 100257664 [RPM1], 100258480 [RPM1], 100258573 [RPM1], 100259922 [RPM1], 100261136 [RPM1], 100264573 [RPM1], 100852949 [RPM1], 100854691 [RPM1], 100854803 [RPM1], 104877635 [RPM1], 109122746 [RPM1], 109123391 [RPM1])
* 100244008 [RPM1] group -> the complex of 100258010 [HSP90B] group (100258010 [HSP90B], 100264968 [HSP90B], 100267648 [HSP90B], 100246843 [HSP90A], 100257736 [HSP90A], 100261759 [HSP90A], 100265661 [HSP90A]) + 100244083 [SUGT1]/100265531 [SUGT1] + 100246439 [RAR1] (indirect effect)
* 100249030 [RIN4]/100255563 [RIN4]/100258114 [RIN4] -> 100241167 [RPS2] group (100241167 [RPS2], 100242696 [RPS2], 100242909 [RPS2], 100246150 [RPS2], 100246240 [RPS2], 100247069 [RPS2], 100249639 [RPS2], 100252193 [RPS2], 100254285 [RPS2], 100254298 [RPS2], 100254678 [RPS2], 100254908 [RPS2], 100256586 [RPS2], 100257323 [RPS2], 100258223 [RPS2], 100258255 [RPS2], 100258761 [RPS2], 100258875 [RPS2], 100259933 [RPS2], 100260098 [RPS2], 100260669 [RPS2], 100261532 [RPS2], 100263309 [RPS2], 100263392 [RPS2], 100263996 [RPS2], 100264978 [RPS2], 100265187 [RPS2], 100265494 [RPS2], 104877486 [RPS2], 104877551 [RPS2], 104877773 [RPS2], 104880229 [RPS2], 104880238 [RPS2], 104880253 [RPS2], 104880254 [RPS2], 104880301 [RPS2], 104881039 [RPS2], 104881042 [RPS2], 104881062 [RPS2], 104881064 [RPS2], 109121831 [RPS2], 109123132 [RPS2], 109123189 [RPS2], 132254255 [RPS2], 132254256 [RPS2]) (dissociation)
* 100241167 [RPS2] group -> the complex of 100258010 [HSP90B] group + 100244083 [SUGT1]/100265531 [SUGT1] + 100246439 [RAR1] (indirect effect)

[Genes]
* 100240787: calcium-dependent protein kinase SK5 [K13412; EC 2.7.11.1]
* 100241846: CDPK-related kinase 5 [K13412; EC 2.7.11.1]
* 100241961: calcium-dependent protein kinase 13 [K13412; EC 2.7.11.1]
* 100243573: calcium-dependent protein kinase 2 [K13412; EC 2.7.11.1]
* 100246254: calcium-dependent protein kinase 20 [K13412; EC 2.7.11.1]
* 100246588: CDPK-related kinase 1 [K13412; EC 2.7.11.1]
* 100246691: calcium-dependent protein kinase 10 [K13412; EC 2.7.11.1]
* 100246879: CDPK-related kinase 3 [K13412; EC 2.7.11.1]
* 100248850: calcium-dependent protein kinase 28 [K13412; EC 2.7.11.1]
* 100249224: calcium-dependent protein kinase 1 [K13412; EC 2.7.11.1]
* 100250354: calcium-dependent protein kinase 1 [K13412; EC 2.7.11.1]
* 100250518: CDPK-related kinase 3 isoform X3 [K13412; EC 2.7.11.1]
* 100250591: calcium and calcium/calmodulin-dependent serine/threonine-protein kinase [K13412; EC 2.7.11.1]
* 100250838: calcium-dependent protein kinase 24 [K13412; EC 2.7.11.1]
* 100251670: calcium-dependent protein kinase 34 [K13412; EC 2.7.11.1]
* 100253693: LOW QUALITY PROTEIN: calcium-dependent protein kinase 26 [K13412; EC 2.7.11.1]
* 100258857: calcium-dependent protein kinase 32 [K13412; EC 2.7.11.1]
* 100260943: calcium-dependent protein kinase 29 [K13412; EC 2.7.11.1]
* 100262413: calcium-dependent protein kinase 4 [K13412; EC 2.7.11.1]
* 100264733: CDPK-related kinase 5 [K13412; EC 2.7.11.1]
* 100265650: calcium-dependent protein kinase 1 [K13412; EC 2.7.11.1]
* 100267353: calcium-dependent protein kinase 8 isoform X1 [K13412; EC 2.7.11.1]
* 100267574: calcium-dependent protein kinase 2 [K13412; EC 2.7.11.1]
* 100252158: respiratory burst oxidase homolog protein C [K13447; EC 1.6.3.-, 1.11.1.-]
* 100257489: respiratory burst oxidase homolog protein D [K13447; EC 1.6.3.-, 1.11.1.-]
* 100261299: respiratory burst oxidase homolog protein B [K13447; EC 1.6.3.-, 1.11.1.-]
* 100262101: respiratory burst oxidase homolog protein A [K13447; EC 1.6.3.-, 1.11.1.-]
* 100262614: respiratory burst oxidase homolog protein D [K13447; EC 1.6.3.-, 1.11.1.-]
* 100266386: respiratory burst oxidase homolog protein E isoform X1 [K13447; EC 1.6.3.-, 1.11.1.-]
* 100250129: cyclic nucleotide-gated ion channel 17 [K27629]
* 100241591: protein CNGC15b [K05391]
* 100241716: putative cyclic nucleotide-gated ion channel 7 isoform X1 [K05391]
* 100244894: protein CNGC15b [K05391]
* 100245706: cyclic nucleotide-gated ion channel 2 isoform X1 [K05391]
* 100246030: probable cyclic nucleotide-gated ion channel 20, chloroplastic isoform X1 [K05391]
* 100246671: probable cyclic nucleotide-gated ion channel 5 isoform X1 [K05391]
* 100249901: cyclic nucleotide-gated ion channel 1 isoform X3 [K05391]
* 100253469: cyclic nucleotide-gated ion channel 18 [K05391]
* 100254180: cyclic nucleotide-gated ion channel 18 [K05391]
* 100257953: probable cyclic nucleotide-gated ion channel 20, chloroplastic isoform X2 [K05391]
* 100260148: cyclic nucleotide-gated ion channel 1 [K05391]
* 100265816: cyclic nucleotide-gated ion channel 4 [K05391]
* 100267297: cyclic nucleotide-gated ion channel 1 [K05391]
* 100267557: probable cyclic nucleotide-gated ion channel 14 [K05391]
* 100232908: calmodulin [K02183]
* 100249271: probable calcium-binding protein CML46 [K02183]
* 100249330: calmodulin-like protein 8 [K02183]
* 100253434: calcium-binding protein CP1 [K02183]
* 100255097: calcium-binding protein CP1 [K02183]
* 100260795: calmodulin [K02183]
* 100261610: calmodulin-7 isoform X2 [K02183]
* 100263658: calcium-binding protein CP1 [K02183]
* 100232874: serine/threonine kinase-like [K13448]
* 100240864: probable calcium-binding protein CML31 [K13448]
* 100241974: probable calcium-binding protein CML18 [K13448]
* 100244097: putative calcium-binding protein CML19 [K13448]
* 100244152: calmodulin-like protein 11 [K13448]
* 100244321: probable calcium-binding protein CML31 [K13448]
* 100247540: probable calcium-binding protein CML15 [K13448]
* 100247735: probable calcium-binding protein CML31 [K13448]
* 100247858: putative calcium-binding protein CML19 [K13448]
* 100248601: Probable calcium-binding protein CML49-like [K13448]
* 100249487: probable calcium-binding protein CML31 [K13448]
* 100250439: polcalcin Che a 3 [K13448]
* 100251852: probable calcium-binding protein CML48 isoform X2 [K13448]
* 100251912: calcium-binding allergen Bet V 3 [K13448]
* 100252046: probable calcium-binding protein CML22 isoform X1 [K13448]
* 100253496: probable calcium-binding protein CML23 [K13448]
* 100253886: probable calcium-binding protein CML44 [K13448]
* 100253943: probable calcium-binding protein CML41 [K13448]
* 100254364: calmodulin-like protein 3 [K13448]
* 100254585: probable calcium-binding protein CML31 [K13448]
* 100255889: caltractin [K13448]
* 100256255: putative calcium-binding protein CML23 [K13448]
* 100256640: probable calcium-binding protein CML21 isoform X2 [K13448]
* 100257203: calmodulin-like protein 30 [K13448]
* 100257843: probable calcium-binding protein CML20 isoform X2 [K13448]
* 100262849: putative calcium-binding protein CML19 [K13448]
* 100263123: probable calcium-binding protein CML31 [K13448]
* 100263254: probable calcium-binding protein CML41 [K13448]
* 100264151: probable calcium-binding protein CML35 [K13448]
* 100264548: probable calcium-binding protein CML16 [K13448]
* 100264572: calcium-binding allergen Ole e 8 [K13448]
* 100264879: putative calcium-binding protein CML23 [K13448]
* 100266587: probable calcium-binding protein CML18 [K13448]
* 100266653: probable calcium-binding protein CML31 [K13448]
* 100266664: probable calcium-binding protein CML31 [K13448]
* 100267033: calmodulin-like protein 3 isoform X1 [K13448]
* 132252671: probable calcium-binding protein CML31 [K13448]
* 100265605: putative nitric oxide synthase [K13427]
* 100260441: mitogen-activated protein kinase homolog MMK2 isoform X1 [K20600; EC 2.7.11.24]
* 100852927: mitogen-activated protein kinase homolog MMK2 [K20600; EC 2.7.11.24]
* 100241966: probable LRR receptor-like serine/threonine-protein kinase At3g47570 isoform X1 [K13420; EC 2.7.11.1]
* 100246367: probable LRR receptor-like serine/threonine-protein kinase At3g47570 [K13420; EC 2.7.11.1]
* FLS2 (100253808): LRR receptor-like serine/threonine-protein kinase FLS2 precursor [K13420; EC 2.7.11.1]
* 100256005: LRR receptor-like serine/threonine-protein kinase GSO1 [K13420; EC 2.7.11.1]
* 100256042: probable LRR receptor-like serine/threonine-protein kinase At3g47570 [K13420; EC 2.7.11.1]
* 100267662: putative receptor-like protein kinase At3g47110 [K13420; EC 2.7.11.1]
* 104880527: probable LRR receptor-like serine/threonine-protein kinase At3g47570 [K13420; EC 2.7.11.1]
* 132254557: probable LRR receptor-like serine/threonine-protein kinase At3g47570 [K13420; EC 2.7.11.1]
* 100243623: BRASSINOSTEROID INSENSITIVE 1-associated receptor kinase 1 isoform X3 [K13416; EC 2.7.10.1, 2.7.11.1]
* 100253855: BRASSINOSTEROID INSENSITIVE 1-associated receptor kinase 1 [K13416; EC 2.7.10.1, 2.7.11.1]
* 100266543: BRASSINOSTEROID INSENSITIVE 1-associated receptor kinase 1 isoform X1 [K13416; EC 2.7.10.1, 2.7.11.1]
* 104880950: BRASSINOSTEROID INSENSITIVE 1-associated receptor kinase 1 isoform X4 [K13416; EC 2.7.10.1, 2.7.11.1]
* 100244975: elongation factor TuB, chloroplastic [K02358]
* 100245586: elongation factor Tu, chloroplastic [K02358]
* 104879774: elongation factor Tu, mitochondrial [K02358]
* 100241228: mitogen-activated protein kinase kinase kinase 1 [K13414; EC 2.7.11.25]
* 100264291: mitogen-activated protein kinase kinase kinase 1 [K13414; EC 2.7.11.25]
* 100252603: mitogen-activated protein kinase kinase 6 [K04368; EC 2.7.12.2]
* 100258699: mitogen-activated protein kinase kinase 5 [K13413; EC 2.7.12.2]
* 100263976: mitogen-activated protein kinase 3 [K20536; EC 2.7.11.24]
* 100242320: mitogen-activated protein kinase homolog MMK1 [K14512; EC 2.7.11.24]
* 100243352: WRKY transcription factor WRKY24 [K13424]
* 109123048: probable WRKY transcription factor 26 [K13424]
* 100256849: WRKY transcription factor 22 [K13425]
* 104882213: WRKY transcription factor 22 [K13425]
* 100251862: WRKY transcription factor 22 isoform X1 [K13426]
* 100251587: glycerol kinase [K00864; EC 2.7.1.30]
* 100232880: basic form of pathogenesis-related protein 1 [K13449]
* 100242451: basic form of pathogenesis-related protein 1 [K13449]
* 100242852: pathogenesis-related leaf protein 6 [K13449]
* PR-1 (100246419): basic form of pathogenesis-related protein 1 [K13449]
* 100247990: basic form of pathogenesis-related protein 1 [K13449]
* 100249795: basic form of pathogenesis-related protein 1 [K13449]
* 100251550: pathogenesis-related leaf protein 4 [K13449]
* 100251560: basic form of pathogenesis-related protein 1 [K13449]
* 100253281: pathogenesis-related leaf protein 6 [K13449]
* 100256689: basic form of pathogenesis-related protein 1 [K13449]
* 100258405: basic form of pathogenesis-related protein 1 [K13449]
* PR1 (100258414): pathogenesis-related protein precursor [K13449]
* 100263556: basic form of pathogenesis-related protein 1 [K13449]
* 100265128: pathogenesis-related protein PRB1-2 [K13449]
* 100265141: basic form of pathogenesis-related protein 1 [K13449]
* 104878449: pathogenesis-related protein PRB1-3-like [K13449]
* 100264074: pathogenesis-related genes transcriptional activator PTI5 [K13433]
* 100246641: pathogenesis-related genes transcriptional activator PTI6 [K13434]
* 100249750: PTI1-like tyrosine-protein kinase 3 isoform X2 [K13436; EC 2.7.11.1]
* 100265884: pto-interacting protein 1 [K13436; EC 2.7.11.1]
* 100266523: pto-interacting protein 1 isoform X2 [K13436; EC 2.7.11.1]
* 100249030: RPM1-interacting protein 4 isoform X2 [K13456]
* 100255563: RPM1-interacting protein 4 isoform X1 [K13456]
* 100258114: RPM1-interacting protein 4 isoform X2 [K13456]
* 100244008: disease resistance protein RPM1 [K13457]
* 100251642: disease resistance protein RPM1 [K13457]
* 100252530: disease resistance protein RPM1-like [K13457]
* 100253350: disease resistance protein RPM1 [K13457]
* 100255919: probable disease resistance RPP8-like protein 4 [K13457]
* 100256051: disease resistance protein RPM1 [K13457]
* 100257664: disease resistance protein RPM1 [K13457]
* 100258480: disease resistance protein RPM1 [K13457]
* 100258573: LOW QUALITY PROTEIN: disease resistance protein RPM1 [K13457]
* 100259922: disease resistance protein RPM1 [K13457]
* 100261136: disease resistance protein RPM1 [K13457]
* 100264573: disease resistance protein RPM1 isoform X1 [K13457]
* 100852949: disease resistance protein RPM1 [K13457]
* 100854691: disease resistance protein RPM1 [K13457]
* 100854803: disease resistance protein RPM1 [K13457]
* 104877635: disease resistance protein RPM1-like [K13457]
* 109122746: disease resistance protein RPM1-like [K13457]
* 109123391: disease resistance protein RPM1 [K13457]
* 100246439: cysteine and histidine-rich domain-containing protein RAR1 [K13458]
* 100244083: protein SGT1 homolog isoform X2 [K12795]
* 100265531: protein SGT1 homolog [K12795]
* 100258010: heat shock protein 90-6, mitochondrial isoform X2 [K09487]
* 100264968: heat shock protein 90-5, chloroplastic [K09487]
* 100267648: endoplasmin homolog [K09487]
* 100246843: heat shock cognate protein 80 [K04079]
* 100257736: heat shock protein 83 [K04079]
* 100261759: heat shock cognate protein 80 [K04079]
* 100265661: heat shock protein 83 [K04079]
* 100241167: probable disease resistance protein At5g63020 [K13459]
* 100242696: disease resistance protein SUMM2 [K13459]
* 100242909: probable disease resistance protein At1g61300 [K13459]
* 100246150: disease resistance protein SUMM2 [K13459]
* 100246240: probable disease resistance protein At5g63020 [K13459]
* 100247069: disease resistance protein At4g27190 [K13459]
* 100249639: LOW QUALITY PROTEIN: disease resistance protein RPS5 [K13459]
* 100252193: disease resistance protein At4g27190 isoform X1 [K13459]
* 100254285: disease resistance protein At4g27190-like [K13459]
* 100254298: disease resistance protein RPS2 isoform X1 [K13459]
* 100254678: disease resistance protein SUMM2 [K13459]
* 100254908: probable disease resistance protein At5g63020 [K13459]
* 100256586: probable disease resistance protein At5g63020 [K13459]
* 100257323: disease resistance protein At4g27190 [K13459]
* 100258223: disease resistance protein At4g27190-like [K13459]
* 100258255: disease resistance protein SUMM2 [K13459]
* 100258761: disease resistance protein At4g27190 [K13459]
* 100258875: probable disease resistance protein At4g27220 [K13459]
* 100259933: probable disease resistance protein At5g63020 [K13459]
* 100260098: probable disease resistance protein At5g63020 [K13459]
* 100260669: disease resistance protein At4g27190 [K13459]
* 100261532: disease resistance protein SUMM2-like [K13459]
* 100263309: disease resistance protein SUMM2 [K13459]
* 100263392: LOW QUALITY PROTEIN: probable disease resistance protein At5g63020 [K13459]
* 100263996: disease resistance protein At4g27190 [K13459]
* 100264978: disease resistance protein SUMM2 [K13459]
* 100265187: disease resistance protein SUMM2 [K13459]
* 100265494: probable disease resistance protein At1g52660 [K13459]
* 104877486: probable disease resistance protein At4g27220 [K13459]
* 104877551: probable disease resistance protein At4g27220 isoform X1 [K13459]
* 104877773: disease resistance protein SUMM2-like [K13459]
* 104880229: probable disease resistance protein At5g63020 [K13459]
* 104880238: disease resistance protein SUMM2 [K13459]
* 104880253: disease resistance protein SUMM2 [K13459]
* 104880254: probable disease resistance protein At5g63020 [K13459]
* 104880301: probable disease resistance protein At5g63020 [K13459]
* 104881039: probable disease resistance protein At4g27220 [K13459]
* 104881042: disease resistance protein RPS2 isoform X1 [K13459]
* 104881062: disease resistance protein At4g27190-like [K13459]
* 104881064: disease resistance protein At4g27190-like [K13459]
* 109121831: disease resistance protein At4g27190-like [K13459]
* 109123132: probable disease resistance protein At5g63020 [K13459]
* 109123189: probable disease resistance protein At1g61300 [K13459]
* 132254255: probable disease resistance protein At1g61300 [K13459]
* 132254256: probable disease resistance protein At1g61190 [K13459]
* 100254113: serine/threonine-protein kinase PBS1 [K13430; EC 2.7.11.1]
* 100259977: probable serine/threonine-protein kinase PBL7 [K13430; EC 2.7.11.1]
* EDS1 (100233033): enhanced disease susceptibility 1 [K18875]
* 100250236: protein EDS1 [K18875]
* 100253457: protein EDS1 [K18875]
* 100257078: protein EDS1L [K18875]
* 100233020: cysteine protease RD19A [K01373; EC 3.4.22.41]
* CYSP (100233049): cysteine protease precursor [K01373; EC 3.4.22.41]
* 100244387: probable cysteine protease RD19D isoform X2 [K01373; EC 3.4.22.41]
* 100245344: cysteine proteinase 15A [K01373; EC 3.4.22.41]
* 100248853: cysteine protease RD19A [K01373; EC 3.4.22.41]
* 100250475: cysteine proteinase 15A [K01373; EC 3.4.22.41]
* 100240826: 3-ketoacyl-CoA synthase 20-like [K15397; EC 2.3.1.199]
* 100241584: 3-ketoacyl-CoA synthase 12 [K15397; EC 2.3.1.199]
* 100243402: 3-ketoacyl-CoA synthase 19 [K15397; EC 2.3.1.199]
* 100244664: 3-ketoacyl-CoA synthase 5 [K15397; EC 2.3.1.199]
* 100244668: 3-ketoacyl-CoA synthase 7 [K15397; EC 2.3.1.199]
* 100245920: 3-ketoacyl-CoA synthase 2 [K15397; EC 2.3.1.199]
* 100247295: 3-ketoacyl-CoA synthase 1 [K15397; EC 2.3.1.199]
* 100248107: 3-ketoacyl-CoA synthase 6 [K15397; EC 2.3.1.199]
* 100251146: 3-ketoacyl-CoA synthase 11 [K15397; EC 2.3.1.199]
* 100251892: 3-ketoacyl-CoA synthase 12 [K15397; EC 2.3.1.199]
* 100252441: 3-ketoacyl-CoA synthase 6 [K15397; EC 2.3.1.199]
* 100252499: 3-ketoacyl-CoA synthase 10 [K15397; EC 2.3.1.199]
* 100256735: 3-ketoacyl-CoA synthase 15 [K15397; EC 2.3.1.199]
* 100257977: probable 3-ketoacyl-CoA synthase 21 [K15397; EC 2.3.1.199]
* 100258334: 3-ketoacyl-CoA synthase 5 [K15397; EC 2.3.1.199]
* 100259490: 3-ketoacyl-CoA synthase 11 [K15397; EC 2.3.1.199]
* 100260817: 3-ketoacyl-CoA synthase 4 [K15397; EC 2.3.1.199]
* 100263066: 3-ketoacyl-CoA synthase 11 [K15397; EC 2.3.1.199]
* 100263090: 3-ketoacyl-CoA synthase 20-like [K15397; EC 2.3.1.199]
* 100263120: 3-ketoacyl-CoA synthase 2 [K15397; EC 2.3.1.199]
* 100266256: 3-ketoacyl-CoA synthase 11 [K15397; EC 2.3.1.199]
* 100266928: 3-ketoacyl-CoA synthase 6 [K15397; EC 2.3.1.199]
* 100266985: 3-ketoacyl-CoA synthase 6 [K15397; EC 2.3.1.199]
* 100853861: 3-ketoacyl-CoA synthase 4 isoform X1 [K15397; EC 2.3.1.199]
* 104879742: 3-ketoacyl-CoA synthase 2 [K15397; EC 2.3.1.199]
* 100256306: probable WRKY transcription factor 20 isoform X1 [K18834]
* 100261730: probable WRKY transcription factor 2 isoform X1 [K18835]
* 100242071: receptor-like protein EIX2 [K13466]
* 100242491: receptor-like protein 46 [K13466]
* 100243815: receptor-like protein EIX2 [K13466]
* 100244601: receptor-like protein EIX2 [K13466]
* 100245414: receptor-like protein EIX2 isoform X1 [K13466]
* 100246274: receptor-like protein EIX2 [K13466]
* 100246778: receptor-like protein EIX2 isoform X1 [K13466]
* 100247451: receptor-like protein EIX2 isoform X1 [K13466]
* 100248363: receptor-like protein EIX1 [K13466]
* 100249217: receptor-like protein EIX1 [K13466]
* 100249228: receptor-like protein EIX2 [K13466]
* 100251213: receptor-like protein EIX2 [K13466]
* 100251792: receptor-like protein EIX2 [K13466]
* 100253228: receptor-like protein EIX2 [K13466]
* 100253230: receptor-like protein EIX1 [K13466]
* 100253626: receptor-like protein EIX1 [K13466]
* 100254872: receptor-like protein EIX1 [K13466]
* 100255154: receptor-like protein EIX1 [K13466]
* 100255539: receptor-like protein EIX2 [K13466]
* 100256083: receptor-like protein EIX2 [K13466]
* 100257448: receptor-like protein EIX2 [K13466]
* 100259982: receptor-like protein EIX2 [K13466]
* 100260021: receptor-like protein EIX2 [K13466]
* 100260433: receptor-like protein EIX1 [K13466]
* 100261731: receptor-like protein EIX2 [K13466]
* 100261929: receptor-like protein EIX1 [K13466]
* 100262023: receptor-like protein EIX2 isoform X1 [K13466]
* 100262816: receptor-like protein EIX2 isoform X1 [K13466]
* 100262982: receptor-like protein EIX2 [K13466]
* 100263506: receptor-like protein EIX2 [K13466]
* 100265136: receptor-like protein EIX2 [K13466]
* 100265180: receptor-like protein EIX2 [K13466]
* 100265616: receptor-like protein EIX1 [K13466]
* 100267011: receptor-like protein EIX2 [K13466]
* 100267733: receptor-like protein EIX2 isoform X2 [K13466]
* 100852491: LOW QUALITY PROTEIN: receptor-like protein EIX2 [K13466]
* 100853108: receptor-like protein EIX1 [K13466]
* 100853300: receptor-like protein EIX2 [K13466]
* 100853774: receptor-like protein EIX2 [K13466]
* 100854351: receptor-like protein EIX2 [K13466]
* 100854888: receptor-like protein 46 [K13466]
* 100855107: receptor-like protein EIX2 [K13466]
* 100855131: receptor-like protein EIX2 [K13466]
* 100855162: receptor-like protein EIX2 [K13466]
* 100855198: receptor-like protein EIX2 [K13466]
* 100855333: receptor-like protein EIX2 [K13466]
* 100855337: receptor-like protein 46 [K13466]
* 100855369: receptor-like protein EIX1 [K13466]
* 100855406: receptor-like protein EIX2 [K13466]
* 104878400: receptor-like protein EIX1 [K13466]
* 104879362: receptor-like protein EIX2 isoform X1 [K13466]
* 104882119: receptor-like protein EIX2 isoform X1 [K13466]
* 132252566: receptor-like protein EIX2 [K13466]
* 132252665: receptor-like protein EIX2 [K13466]
* 132252670: receptor-like protein EIX2 [K13466]
* 132255099: receptor-like protein EIX2 [K13466]
* 100255092: LysM domain receptor-like kinase 3 [K13429]
* 100262323: LysM domain receptor-like kinase 3 [K13429]
* 132252506: LysM domain receptor-like kinase 3 [K13429]

[Compounds on the reference map, across all species]
Hydrogen peroxide; Calcium cation; Nitric oxide; Superoxide; Hydroxyl radical

[Related pathways]
* Endocytosis
